GDP-alpha-D-mannose biosynthesis in Mus spicilegus

Class: Nucleotide-sugar biosynthesis. Proteins placed by automatic annotation (unreviewed entries).

Sub-pathway: alpha-D-mannose 1-phosphate from D-fructose 6-phosphate
Step 1 of 2: mannose-6-phosphate isomerase (EC 5.3.1.8). Genes: ENSMSIG00000008470.1 (A0A8C6GQF2)
  D-mannose 6-phosphate = D-fructose 6-phosphate [RHEA:12356]
Step 2 of 2: phosphomannomutase (EC 5.4.2.8). Genes: ENSMSIG00000023916.1 (A0A8C6I003), ENSMSIG00000024556.1 (A0A8C6I044)
  alpha-D-mannose 1-phosphate = D-mannose 6-phosphate [RHEA:11140]

Sub-pathway: GDP-alpha-D-mannose from alpha-D-mannose 1-phosphate (GTP route)
Step 1 of 1: mannose-1-phosphate guanylyltransferase (EC 2.7.7.13). Genes: ENSMSIG00000023845.1 (A0A8C6HZG2)
  alpha-D-mannose 1-phosphate + GTP + H(+) = GDP-alpha-D-mannose + diphosphate [RHEA:15229]
